Organism: Candidatus Filomicrobium marinum strain Y, genome GCF_000981545.1 (Alphaproteobacteria); 1 of 4 orthologous groups of one pathway present.

- TamB, Autotransporter translocation and assembly protein TamB (COG2911): YBN1229_RS09440 (WP_046478124.1, 1433 aa)
Not found in this genome: FhaC (COG2831), Hia (COG5295), EstA (COG5571)

Pathway or system: Type V secretion system.
